Pathway: Oxidative phosphorylation - Candidatus Thiothrix anitrata
KEGG pathway tani00190
Organism: Candidatus Thiothrix anitrata (Prokaryotes > Bacteria > other Gammaproteobacteria > Thiothrix)
Derived from the reference map by orthology, which does not show that the pathway is active here.
Class: Metabolism > Energy metabolism

[Reactions]
* Succinate + Quinone => Fumarate + Hydroquinone. Quinone + Succinate <=> Hydroquinone + Fumarate (R02164, EC 1.3.5.1). Catalysed by succinate dehydrogenase flavoprotein subunit: J8380_10115; succinate dehydrogenase iron-sulfur subunit: J8380_10110; succinate dehydrogenase cytochrome b subunit: sdhC (J8380_10125); succinate dehydrogenase membrane anchor subunit: sdhD (J8380_10120).
* Ubiquinone + NADH + H+ => Ubiquinol + NAD+. Ubiquinone + NADH + H+ + 4 H+ <=> Ubiquinol + NAD+ + 4 H+ (R11945, EC 7.1.1.2). Catalysed by NADH-quinone oxidoreductase subunit A: ndhC (J8380_09985); NADH-quinone oxidoreductase subunit B: J8380_09990; NADH-quinone oxidoreductase subunit C: J8380_09995; NADH-quinone oxidoreductase subunit D: J8380_10000; NADH-quinone oxidoreductase subunit E: nuoE (J8380_10005); NADH-quinone oxidoreductase subunit F: nuoF (J8380_10010); NADH-quinone oxidoreductase subunit G: J8380_10015; NADH-quinone oxidoreductase subunit H: nuoH (J8380_10020); NADH-quinone oxidoreductase subunit I: nuoI (J8380_10025); NADH-quinone oxidoreductase subunit J: J8380_10030; NADH-quinone oxidoreductase subunit K: nuoK (J8380_10035); NADH-quinone oxidoreductase subunit L: nuoL (J8380_10040); NADH-quinone oxidoreductase subunit M: J8380_08015, J8380_08040, J8380_08045, J8380_10045; NADH-quinone oxidoreductase subunit N: nuoN (J8380_10050).

[Other genes on the map]
* petA (J8380_15040): ubiquinol-cytochrome c reductase iron-sulfur subunit [K00411; EC 7.1.1.8]
* petA (J8380_16425): ubiquinol-cytochrome c reductase iron-sulfur subunit [K00411; EC 7.1.1.8]
* J8380_16420: cytochrome b N-terminal domain-containing protein [K00412]
* J8380_16415: cytochrome c1 [K00413]
* ccoN (J8380_14625): cytochrome-c oxidase, cbb3-type subunit I [K00404; EC 7.1.1.9]
* ccoO (J8380_14620): cytochrome-c oxidase, cbb3-type subunit II [K00405]
* J8380_10580: CcoQ/FixQ family Cbb3-type cytochrome c oxidase assembly chaperone [K00407]
* ccoP (J8380_14610): cytochrome-c oxidase, cbb3-type subunit III [K00406]
* J8380_01815: cytochrome ubiquinol oxidase subunit I [K00425; EC 7.1.1.7]
* cydB (J8380_01820): cytochrome d ubiquinol oxidase subunit II [K00426; EC 7.1.1.7]
* cydX (J8380_01825): cytochrome bd-I oxidase subunit CydX [K00424; EC 7.1.1.7]
* atpA (J8380_07935): F0F1 ATP synthase subunit alpha [K02111; EC 7.1.2.2, 7.2.2.1]
* atpD (J8380_07945): F0F1 ATP synthase subunit beta [K02112; EC 7.1.2.2, 7.2.2.1]
* atpG (J8380_07940): F0F1 ATP synthase subunit gamma [K02115]
* J8380_07930: F0F1 ATP synthase subunit delta [K02113]
* J8380_07950: F0F1 ATP synthase subunit epsilon [K02114]
* atpB (J8380_07915): F0F1 ATP synthase subunit A [K02108]
* J8380_07925: F0F1 ATP synthase subunit B [K02109]
* atpE (J8380_07920): F0F1 ATP synthase subunit C [K02110]
* ppa (J8380_02595): inorganic diphosphatase [K01507; EC 3.6.1.1]
* ppa (J8380_02685): inorganic diphosphatase [K01507; EC 3.6.1.1]
* ppk1 (J8380_16105): polyphosphate kinase 1 [K00937; EC 2.7.4.1]
* ppk2 (J8380_07120): polyphosphate kinase 2 [K22468; EC 2.7.4.34]

[Modules complete in this genome]
* Cytochrome c oxidase, cbb3-type (M00156)
* Cytochrome bd ubiquinol oxidase (M00153)
* NADH:quinone oxidoreductase, prokaryotes (M00144)
* Succinate dehydrogenase, prokaryotes (M00149)
* Cytochrome bc1 complex respiratory unit (M00151)
* F-type ATPase, prokaryotes and chloroplasts (M00157)
